# 5-aminolevulinate synthase, nonspecific, mitochondrial (Serine palmitoyltransferase 3, sptl-3, UniProt H9G307)

Organism: Caenorhabditis elegans
EC: 2.3.1.50

## Function
Component of the serine palmitoyltransferase (SPT) that catalyzes the first committed step in sphingolipid biosynthesis, which is the condensation of an acyl-CoA species and L-serine. The catalytic core is composed of a heterodimer of sptl-1 and sptl-2 or sptl-1 and sptl-3 (By similarity). Required for the specification of abicobasal polarity and development of the gut lumen.

## Reactions catalysed
Glycine + Succinyl-CoA => 5-Aminolevulinic acid + Coenzyme A